Protoheme biosynthesis in Cairina moschata

Class: Porphyrin-containing compound metabolism. Proteins placed by automatic annotation (unreviewed entries).

Sub-pathway: protoheme from protoporphyrin-IX
Step 1 of 1: protoporphyrin ferrochelatase (EC 4.98.1.1). Genes: ENSCMMG00000008039.1 (A0A8C3GIT9)
  heme b + 2 H(+) = protoporphyrin IX + Fe(2+) [RHEA:22584]
